Organism: Fimbriimonas ginsengisoli Gsoil 348. Proteins placed by automatic annotation (unreviewed entries).

Member: phosphatidylglycerol--prolipoprotein diacylglyceryl transferase (EC 2.5.1.145). Genes: lgt (OP10G_3694, A0A068NUQ8)
  L-cysteinyl-[prolipoprotein] + a 1,2-diacyl-sn-glycero-3-phospho-(1'-sn-glycerol) = an S-1,2-diacyl-sn-glyceryl-L-cysteinyl-[prolipoprotein] + sn-glycerol 1-phosphate + H(+) [RHEA:56712]

Pathway: lipoprotein biosynthesis (diacylglyceryl transfer) (protein modification) in Fimbriimonas ginsengisoli Gsoil 348.
